Organism: Denitrobacterium detoxificans. Proteins placed by automatic annotation (unreviewed entries).

Member: coproporphyrin ferrochelatase (EC 4.99.1.9). Genes: cpfC (SAMN02910314_01128, A0A172RYQ9)
  Fe-coproporphyrin III + 2 H(+) = coproporphyrin III + Fe(2+) [RHEA:49572]

Pathway: protoheme biosynthesis (porphyrin-containing compound metabolism) in Denitrobacterium detoxificans.
